A KEGG organism pathway
Organism: Wansuia hejianensis (Prokaryotes > Bacteria > Clostridia > Wansuia)
The steps and any description are KEGG's general ones. This genome's genes are matched to them by orthology.

## Reactions
- [Dihydrolipoyllysine-residue acetyltransferase] S-acetyldihydrolipoyllysine => Acetyl-CoA + Enzyme N6-(dihydrolipoyl)lysine. Acetyl-CoA + Enzyme N6-(dihydrolipoyl)lysine <=> CoA + [Dihydrolipoyllysine-residue acetyltransferase] S-acetyldihydrolipoyllysine (R02569, EC 2.3.1.12). Catalysed by pyruvate dehydrogenase E2 component (dihydrolipoyllysine-residue acetyltransferase): H9Q79_05320, H9Q79_06975.
- Enzyme N6-(dihydrolipoyl)lysine <=> Enzyme N6-(lipoyl)lysine. Enzyme N6-(dihydrolipoyl)lysine + NAD+ <=> Enzyme N6-(lipoyl)lysine + NADH + H+ (R07618, EC 1.8.1.4). Catalysed by dihydrolipoyl dehydrogenase: lpdA (H9Q79_05315), lpdA (H9Q79_06970).
- Dihydrolipoylprotein <=> Lipoylprotein. Dihydrolipoylprotein + NAD+ <=> Lipoylprotein + NADH + H+ (R03815, EC 1.8.1.4). Catalysed by dihydrolipoyl dehydrogenase: lpdA.
- (R)-Lipoate => Lipoyl-AMP. ATP + (R)-Lipoate <=> Diphosphate + Lipoyl-AMP (R07770, EC 6.3.1.20). Catalysed by lipoate---protein ligase: H9Q79_05310, H9Q79_06955.
- Octanoic acid => [Lipoyl-carrier protein E2]-N6-octanoyl-L-lysine. ATP + Octanoic acid + Lipoyl-carrier protein E2 <=> [Lipoyl-carrier protein E2]-N6-octanoyl-L-lysine + AMP + Diphosphate (R12429, EC 6.3.1.20). Catalysed by lipoate---protein ligase: H9Q79_05310, H9Q79_06955.
- (R)-Lipoate => Lipoylprotein. ATP + (R)-Lipoate + Glycine cleavage system H <=> Lipoylprotein + AMP + Diphosphate (R12433, EC 6.3.1.20). Catalysed by lipoate---protein ligase: H9Q79_05310, H9Q79_06955.
- Dihydrolipoate => Dihydrolipoyl-AMP. ATP + Dihydrolipoate <=> Dihydrolipoyl-AMP + Diphosphate (R12434). Catalysed by lipoate---protein ligase: H9Q79_05310, H9Q79_06955.
- (R)-Lipoate => Enzyme N6-(lipoyl)lysine. ATP + (R)-Lipoate + Lipoyl-carrier protein E2 <=> Enzyme N6-(lipoyl)lysine + AMP + Diphosphate (R12449, EC 6.3.1.20). Catalysed by lipoate---protein ligase: H9Q79_05310, H9Q79_06955.

Name of this pathway: Lipoic acid metabolism - Wansuia hejianensis
KEGG pathway whj00785
Class: Metabolism > Metabolism of cofactors and vitamins

## Modules complete in this genome
- Pyruvate oxidation, pyruvate => acetyl-CoA (M00307)
